Fatty acid degradation - Clostridium estertheticum
KEGG pathway ceu00071
Organism: Clostridium estertheticum (Prokaryotes > Bacteria > Clostridia > Clostridium)
The steps and any description are KEGG's general ones. This genome's genes are matched to them by orthology.
Class: Metabolism > Lipid metabolism

Reactions
* Hexanoyl-CoA => trans-Hex-2-enoyl-CoA. Hexanoyl-CoA + FAD <=> trans-Hex-2-enoyl-CoA + FADH2 (R04751, EC 1.3.8.1). Catalysed by butyryl-CoA dehydrogenase: A7L45_01605, A7L45_02330, A7L45_09165.
* 3-Oxohexanoyl-CoA <=> Butanoyl-CoA + Acetyl-CoA. Acetyl-CoA + Butanoyl-CoA <=> CoA + 3-Oxohexanoyl-CoA (R01177, EC 2.3.1.9). Catalysed by acetyl-CoA C-acetyltransferase: A7L45_02400, A7L45_14970.
* Butanoyl-CoA => Crotonoyl-CoA. Butanoyl-CoA + FAD <=> FADH2 + Crotonoyl-CoA (R01175, EC 1.3.8.1). Catalysed by butyryl-CoA dehydrogenase: A7L45_01605, A7L45_02330, A7L45_09165.
* Acetoacetyl-CoA <=> Acetyl-CoA. 2 Acetyl-CoA <=> CoA + Acetoacetyl-CoA (R00238, EC 2.3.1.9). Catalysed by acetyl-CoA C-acetyltransferase: A7L45_02400, A7L45_14970.
* Primary alcohol <=> Aldehyde. Primary alcohol + NAD+ <=> Aldehyde + NADH + H+ (R00623, EC 1.1.1.1). Catalysed by acetaldehyde dehydrogenase / alcohol dehydrogenase: A7L45_07240, A7L45_08380.
* Aldehyde <=> Fatty acid. Aldehyde + NAD+ + H2O <=> Fatty acid + NADH + H+ (R00631, EC 1.2.1.3). Catalysed by aldehyde dehydrogenase (NAD+): A7L45_02780.
